# External stimuli response > pathogen > effector-triggered immunity (ETI) network > TNL-mediated effector-triggered immunity > regulatory protein (NRG)

Organism: Schrenkiella parvula
Source: MapMan bin assignment (PLAZA 5.0)

Genes assigned to this bin (2):
- Sp2g29750
- Sp2g29760

Identifier: 26.9.2.1.3
Parent bin: External stimuli response > pathogen > effector-triggered immunity (ETI) network > TNL-mediated effector-triggered immunity
